# CBS
Organism: Homo sapiens

Predicted complexes listed under this subunit:
1. CBS, ALDH1L2, OXCT2 [hu.MAP]